D-alanine biosynthesis in Vreelandella nanhaiensis

Class: Amino-acid biosynthesis. Proteins placed by automatic annotation (unreviewed entries).

Sub-pathway: D-alanine from L-alanine
Step 1 of 1: alanine racemase (EC 5.1.1.1). Genes: alr (ELY38_04730, A0A3S0YM60)
  L-alanine = D-alanine [RHEA:20249]
